Protoporphyrin-IX biosynthesis in Sphingomonas xanthus

Class: Porphyrin-containing compound metabolism. Proteins placed by automatic annotation (unreviewed entries).

Sub-pathway: 5-aminolevulinate from glycine
Step 1 of 1: 5-aminolevulinate synthase (EC 2.3.1.37). Genes: hemA (FMM02_09690, A0A516ITH6)
  succinyl-CoA + glycine + H(+) = 5-aminolevulinate + CO2 + CoA [RHEA:12921]

Sub-pathway: coproporphyrinogen-III from 5-aminolevulinate
Step 1 of 4: porphobilinogen synthase (EC 4.2.1.24). Genes: hemB (FMM02_08620, A0A516IUM7)
  2 5-aminolevulinate = porphobilinogen + 2 H2O + H(+) [RHEA:24064]
Step 2 of 4: hydroxymethylbilane synthase (EC 2.5.1.61). Genes: hemC (FMM02_05815, A0A516IRJ5)
  4 porphobilinogen + H2O = hydroxymethylbilane + 4 NH4(+) [RHEA:13185]
Step 4 of 4: uroporphyrinogen decarboxylase (EC 4.1.1.37). Genes: hemE (FMM02_05985, A0A516IUG9)
  uroporphyrinogen III + 4 H(+) = coproporphyrinogen III + 4 CO2 [RHEA:19865]

Sub-pathway: protoporphyrin-IX from protoporphyrinogen-IX
Step 1 of 1. Genes: FMM02_05980 (A0A516IRN0)
  protoporphyrinogen IX + 3 A = protoporphyrin IX + 3 AH2 [RHEA:62000]
